Organism: Promineifilum breve (SeqCode). Proteins placed by automatic annotation (unreviewed entries).

Member: purine-nucleoside phosphorylase (EC 2.4.2.1). Genes: mtnP (CFX0092_A0061, A0A160SYD0)
  a purine D-ribonucleoside + phosphate = a purine nucleobase + alpha-D-ribose 1-phosphate [RHEA:19805]
Member: purine-nucleoside phosphorylase (EC 2.4.2.1). Genes: punA (CFX0092_A0663, A0A160SYI2)
  a purine 2'-deoxy-D-ribonucleoside + phosphate = a purine nucleobase + 2-deoxy-alpha-D-ribose 1-phosphate [RHEA:36431]

Pathway: purine nucleoside salvage (purine metabolism) in Promineifilum breve (SeqCode).
